Transport of the SLBP Dependant Mature mRNA

Organism: Bos taurus
Source: Reactome R-BTA-159230

Inferred computationally, by protein orthology, from the curated human pathway; names of forms and residue numbers follow that pathway's proteins.

Part of: Transport of Mature mRNAs Derived from Intronless Transcripts

Steps in order:

(1) Docking of Mature Replication Dependent Histone mRNA with the NPC
Equation: NXF1 + Mature Intronless transcript derived Histone mRNA:SLBP:CBP80:CBP20 + ALYREF => Mature intronless transcript derived Histone mRNA:SLBP:TAP:Aly/Ref complex + NCBP1 + NCBP2
Location: nucleoplasm
Activators (+): Nuclear Pore Complex (NPC) [nuclear envelope]
Where:
  Mature Intronless transcript derived Histone mRNA:SLBP:CBP80:CBP20 = complex of Mature Intronless transcript derived Histone mRNA, SLBP, NCBP1, NCBP2
  Mature intronless transcript derived Histone mRNA:SLBP:TAP:Aly/Ref complex = complex of Mature Intronless transcript derived Histone mRNA, SLBP, NXF1, ALYREF
  Nuclear Pore Complex (NPC) = complex of 16 NUP42, 32 NUP50, 8 NUP214, 16 POM121C, 32 Nup93 complex, 16 NUP188, 32 NUP88, 32 Nup62 Complex, 48 RAE1, 8 NUP98-4, 8 AAAS(1-546), 16 Ghost homologue of TPR, 16 NUP210, 16 SEH1L-2, 8 RANBP2, 8 NUP153, 32 NDC1, 32 Nup107-160 complex
  Nup93 complex = complex of NUP93, NUP205, NUP155, NUP35
  Nup62 Complex = complex of NUP58-1, NUP54, NUP62
  Nup107-160 complex = complex of NUP43, NUP107, NUP98-5, SEC13, SEH1L-1, NUP85, NUP133, NUP160, NUP37
PMID: 2017161
Follows, from another pathway: Cleavage of the 3'-end of Replication Dependent Histone Pre-mRNA (in RNA Polymerase II Transcription Termination)
Leads to: step 2

(2) Transport of the Mature IntronlessTranscript Derived Histone mRNA:SLBP:TAP:Aly/Ref complex through the NPC
Equation: Mature intronless transcript derived Histone mRNA:SLBP:TAP:Aly/Ref complex [nucleoplasm] => Mature intronless transcript derived Histone mRNA:SLBP:TAP:Aly/Ref complex [cytosol]
Activators (+): Nuclear Pore Complex (NPC) [nuclear envelope]
PMID: 23804756, 2017161
Leads to: step 3

(3) Release of the Mature intronless transcript derived Histone mRNA:SLBP:eIF4E Complex
Equation: Mature intronless transcript derived Histone mRNA:SLBP:TAP:Aly/Ref complex + EIF4E => ALYREF + NXF1 + Mature intronless transcript derived Histone mRNA:SLBP:eIF4E Complex
Location: cytosol
Activators (+): Nuclear Pore Complex (NPC) [nuclear envelope]
Where:
  Mature intronless transcript derived Histone mRNA:SLBP:eIF4E Complex = complex of SLBP, EIF4E, Mature intronless transcript derived Histone mRNA
PMID: 12003494, 20129943

Genes (34): AAAS, ALYREF, EIF4E, NCBP1, NCBP2, NDC1, NUP107, NUP133, NUP153, NUP155, NUP160, NUP188, NUP205, NUP210, NUP214, NUP35, NUP37, NUP42, NUP43, NUP50, NUP54, NUP58, NUP62, NUP85, NUP88, NUP93, NUP98, NXF1, POM121C, RAE1, RANBP2, SEC13, SEH1L, SLBP